Urate degradation in Moesziomyces antarcticus

Class: Purine metabolism. Proteins placed by automatic annotation (unreviewed entries).

Sub-pathway: (S)-allantoin from urate
Step 1 of 3: factor independent urate hydroxylase (EC 1.7.3.3). Genes: PSANT_00180 (A0A5C3FFL6)
  urate + O2 + H2O = 5-hydroxyisourate + H2O2 [RHEA:21368]
